Photosynthesis > photophosphorylation > photosystem II > repair and reassembly cycle
Marchantia polymorpha, MapMan bin assignment (MapMan store resource 538)

Identifier: 1.1.1.4
Parent bin: Photosynthesis > photophosphorylation > photosystem II
Child terms with annotated genes: Photosynthesis > photophosphorylation > photosystem II > repair and reassembly cycle > protease (FtsH1/5) (1); Photosynthesis > photophosphorylation > photosystem II > repair and reassembly cycle > protease (FtsH2/8) (1); Photosynthesis > photophosphorylation > photosystem II > repair and reassembly cycle > stabilizing factor (ELIP) (27); Photosynthesis > photophosphorylation > photosystem II > repair and reassembly cycle > repair factor (PPL1) (1); Photosynthesis > photophosphorylation > photosystem II > repair and reassembly cycle > photoprotective factor (MPH1) (1); Photosynthesis > photophosphorylation > photosystem II > repair and reassembly cycle > assembly factor (HHL1) (1); Photosynthesis > photophosphorylation > photosystem II > repair and reassembly cycle > assembly factor (MET1) (1); Photosynthesis > photophosphorylation > photosystem II > repair and reassembly cycle > assembly factor (CYP38) (1); Photosynthesis > photophosphorylation > photosystem II > repair and reassembly cycle > assembly factor (LQY1) (1)

Photosynthesis > photophosphorylation > photosystem II > repair and reassembly cycle > protease (FtsH1/5) (1):
mapoly0105s0038

Photosynthesis > photophosphorylation > photosystem II > repair and reassembly cycle > protease (FtsH2/8) (1):
mapoly0169s0024

Photosynthesis > photophosphorylation > photosystem II > repair and reassembly cycle > stabilizing factor (ELIP) (27):
- mapoly0004s0074
- mapoly0004s0075
- mapoly0004s0163
- mapoly0004s0164
- mapoly0021s0018
- mapoly0041s0136
- mapoly0041s0137
- mapoly0041s0138
- mapoly0041s0139
- mapoly0041s0141
- mapoly0041s0142
- mapoly0041s0143
- mapoly0041s0144
- mapoly0041s0145
- mapoly0047s0106
- mapoly0047s0108
- mapoly0050s0051
- mapoly0050s0052
- mapoly0050s0053
- mapoly0058s0013
- mapoly0091s0078
- mapoly0091s0079
- mapoly0091s0080
- mapoly0091s0081
- mapoly0278s0004
- mapoly0278s0005
- mapoly0278s0006

Photosynthesis > photophosphorylation > photosystem II > repair and reassembly cycle > repair factor (PPL1) (1):
- mapoly0040s0096

Photosynthesis > photophosphorylation > photosystem II > repair and reassembly cycle > photoprotective factor (MPH1) (1):
- mapoly0116s0014

Photosynthesis > photophosphorylation > photosystem II > repair and reassembly cycle > assembly factor (HHL1) (1):
- mapoly0101s0039

Photosynthesis > photophosphorylation > photosystem II > repair and reassembly cycle > assembly factor (MET1) (1):
mapoly0020s0152

Photosynthesis > photophosphorylation > photosystem II > repair and reassembly cycle > assembly factor (CYP38) (1):
mapoly0001s0360

Photosynthesis > photophosphorylation > photosystem II > repair and reassembly cycle > assembly factor (LQY1) (1):
- mapoly0005s0157
